Organism: Microterricola viridarii. Proteins placed by automatic annotation (unreviewed entries).

Member: ribonucleoside-diphosphate reductase (EC 1.17.4.1). Genes: AWU67_12505 (A0A0X8E4G1), AWU67_12500 (A0A0X8E518), SAMN04489834_3423 (A0A1H1ZDS7), SAMN04489834_3422 (A0A1H1ZDW9)
  a 2'-deoxyribonucleoside 5'-diphosphate + [thioredoxin]-disulfide + H2O = a ribonucleoside 5'-diphosphate + [thioredoxin]-dithiol [RHEA:23252]

Pathway: DNA replication (genetic information processing) in Microterricola viridarii.
